not assigned > no ontology > hydroxyproline rich proteins;RNA
Chlamydomonas reinhardtii, MapMan bin assignment (MapMan 3, JGI v5.5)

Parent bin: not assigned > no ontology
Child terms with annotated genes: not assigned > no ontology > hydroxyproline rich proteins;RNA > processing (1)

not assigned > no ontology > hydroxyproline rich proteins;RNA > processing (1):
- CHLRE_16g670300v5 (uncharacterized protein)
